Antigen processing-Cross presentation

Organism: Dictyostelium discoideum
Source: Reactome R-DDI-1236975; GO: antigen processing and presentation of exogenous peptide antigen via MHC class I (GO:0042590)

Inferred computationally, by protein orthology, from the curated human pathway; names of forms and residue numbers follow that pathway's proteins.

References, PMID: 20171863, 15761154, 16181335, 16181333, 17157489, 19218463

Parent pathway: Class I MHC mediated antigen processing & presentation
Contains the pathways:
- ER-Phagosome pathway
- Cross-presentation of soluble exogenous antigens (endosomes)

Members (sub-pathways included) (31): adrm1-1, psmA1, psmA2, psmA3, psmA4, psmA5, psmA6, psmA7, psmB2, psmB3, psmB4-1, psmB5, psmB6, psmB7, psmC1, psmC2, psmC3, psmC4, psmC5, psmC6, psmD1, psmD11, psmD12, psmD13, psmD14, psmD2, psmD3, psmD6, psmD7, psmD8-1, psmE3